MapMan bin: Chromatin organisation > post-translational histone modification > histone deacetylation > HD2 histone deacetylase
Species: Sorghum bicolor
Database: MapMan bin assignment (PLAZA 5.0)
Identifier: 12.3.2.2
Parent bin: Chromatin organisation > post-translational histone modification > histone deacetylation

Genes assigned to this bin (5):
LOC8078709, LOC8078710, LOC8068982, LOC8066575, LOC8065099
